1-deoxy-D-xylulose 5-phosphate biosynthesis in Plasmodium reichenowi

Class: Metabolic intermediate biosynthesis. Proteins placed by automatic annotation (unreviewed entries).

Other members. Genes: PRCDC_1336200 (A0A060S383)
